# Vesicle trafficking > endocytic trafficking > ESCRT-mediated sorting > VPS4-VTA1 ESCRT-disassembly complex > regulatory component VTA1

Organism: Aquilegia oxysepala
Source: MapMan bin assignment (PLAZA 5.0)

Genes assigned to this bin (1):
- Aqoxy1G04123

Identifier: 22.4.1.4.2
Parent bin: Vesicle trafficking > endocytic trafficking > ESCRT-mediated sorting > VPS4-VTA1 ESCRT-disassembly complex
